# Coenzyme metabolism > iron-sulfur cluster assembly machinery > cytosolic CIA system > transfer phase > assembly factor (NAR1)

Organism: Glycine max
Source: MapMan bin assignment (MapMan store resource 533)

Genes assigned to this bin (2):
- LOC100793974 (protein NAR1)
- LOC100806757 (protein NAR1)

Identifier: 7.11.3.2.4
Parent bin: Coenzyme metabolism > iron-sulfur cluster assembly machinery > cytosolic CIA system > transfer phase
